Fumigatus_GEM (panAsp-GEM): D-arg and D-orn metabolism
Organism: Aspergillus fumigatus
4 reactions and 3 genes.
The model file names no subsystems; reactions are grouped by the subsystem or pathway that their identifiers have in BiGG, VMH, KEGG or MetaCyc, so a group may be only a fragment of its pathway.

- D-ornithine + H2O + oxygen -> 2-keto-ornithine + H2O2 + NH3 in the cytoplasm. D-Ornithine:oxygen oxidoreductase (deaminating) (EC 1.4.3.3), encoded by AFUA_5G11290 or AFUA_6G10230 or AFUA_5G13940.
- D-ornithine + H2O + oxygen -> 2-keto-ornithine + NH3 + H2O2 in the peroxisome. D-Ornithine:oxygen oxidoreductase (deaminating) (EC 1.4.3.3), encoded by AFUA_5G11290 or AFUA_6G10230 or AFUA_5G13940.
- D-2-Amino-5-guanidinovaleric acid + H2O + oxygen -> 2-ketoarginine + H2O2 + NH3 in the cytoplasm. D-Arginine:oxygen oxidoreductase (deaminating) (EC 1.4.3.3), encoded by AFUA_5G11290 or AFUA_6G10230 or AFUA_5G13940.
- D-2-Amino-5-guanidinovaleric acid + H2O + oxygen -> 2-ketoarginine + H2O2 + NH3 in the peroxisome. D-Arginine:oxygen oxidoreductase (deaminating) (EC 1.4.3.3), encoded by AFUA_5G11290 or AFUA_6G10230 or AFUA_5G13940.